EMBL GEMs Idiomarina planktonica CGMCC 1 12458: Methylglyoxal Metabolism
Organism: Idiomarina planktonica CGMCC 1 12458
4 reactions and 4 genes.
The model file names no subsystems; reactions are grouped by the subsystem or pathway that their identifiers have in BiGG, VMH, KEGG or MetaCyc, so a group may be only a fragment of its pathway.

- Dihydroxyacetone phosphate → Methylglyoxal + Phosphate in the cytosol. Methylglyoxal synthase (EC 4.2.3.3), spontaneous (no gene).
- H+ + Methylglyoxal + NADH → D-Lactaldehyde + NAD+ in the cytosol. D-Lactaldehyde:NAD+ 1-oxidoreductase (EC 1.1.1.79), no gene assigned.
- Reduced glutathione + Methylglyoxal → (R)-S-Lactoylglutathione in the cytosol. Lactoylglutathione lyase (EC 4.4.1.5), encoded by WP_086434262.1 or WP_086434922.1.
- H2O + (R)-S-Lactoylglutathione → Reduced glutathione + H+ + D-Lactate in the cytosol. Hydroxyacylglutathione hydrolase (EC 3.1.2.6), encoded by WP_086434634.1 or WP_086434875.1.

Genes: WP_086434634.1, WP_086434875.1, WP_086434262.1, WP_086434922.1